# Nicotinate and nicotinamide metabolism - Candidatus Parvibacillus calidus
KEGG pathway pcau00760
Organism: Candidatus Parvibacillus calidus (Prokaryotes > Bacteria > Bacteroidota > Parvibacillus)
The steps and any description are KEGG's general ones. This genome's genes are matched to them by orthology.
Only part of this genome's gene assignments is listed here.
Class: Metabolism > Metabolism of cofactors and vitamins

NAD biosynthesis, aspartate => quinolinate => NAD (module M00115, partly present):
1) L-Aspartate => Iminoaspartate. L-Aspartate + Oxygen <=> Iminoaspartate + Hydrogen peroxide (R00481, EC 1.4.3.16). Catalysed by L-aspartate oxidase: nadB (HWD63_15820).
2) Iminoaspartate => Quinolinate. Quinolinate + 2 H2O + Orthophosphate <=> Iminoaspartate + Glycerone phosphate (R04292, EC 2.5.1.72). Catalysed by quinolinate synthase: nadA (HWD63_08160).
3) Quinolinate => Nicotinate D-ribonucleotide. Nicotinate D-ribonucleotide + Diphosphate + CO2 <=> Quinolinate + 5-Phospho-alpha-D-ribose 1-diphosphate (R03348, EC 2.4.2.19). Catalysed by nicotinate-nucleotide pyrophosphorylase (carboxylating): nadC (HWD63_03520).
4) Nicotinate D-ribonucleotide <=> Deamino-NAD+. ATP + Nicotinate D-ribonucleotide <=> Diphosphate + Deamino-NAD+ (R03005, EC 2.7.7.18). Catalysed by nicotinate-nucleotide adenylyltransferase: HWD63_12105.
5) Deamino-NAD+ => NAD+. Reaction R00189 or R00257.

Further reactions:
Nicotinate D-ribonucleotide => Nicotinate D-ribonucleoside. Nicotinate D-ribonucleotide + H2O <=> Nicotinate D-ribonucleoside + Orthophosphate (R03346, EC 3.1.3.5). Catalysed by 5'/3'-nucleotidase: surE (HWD63_15390).
Nicotinate D-ribonucleoside <=> Nicotinate. Nicotinate D-ribonucleoside + Orthophosphate <=> Nicotinate + alpha-D-Ribose 1-phosphate + H+ (R02295, EC 2.4.2.1). Catalysed by purine-nucleoside phosphorylase: HWD63_06895.
Nicotinamide D-ribonucleotide <=> NAD+. ATP + Nicotinamide D-ribonucleotide <=> Diphosphate + NAD+ (R00137, EC 2.7.7.18). Catalysed by nicotinate-nucleotide adenylyltransferase: HWD63_12105.
NAD+ <=> NADP+. NADPH + NAD+ + H+ <=> NADP+ + NADH + H+ (R13176, EC 7.1.1.1). Catalysed by proton-translocating NAD(P)+ transhydrogenase subunit beta: HWD63_11825.
Nicotinamide D-ribonucleotide => Nicotinamide-beta-riboside. Nicotinamide D-ribonucleotide + H2O <=> Nicotinamide-beta-riboside + Orthophosphate (R02323, EC 3.1.3.5). Catalysed by 5'/3'-nucleotidase: surE.
Nicotinamide-beta-riboside <=> Nicotinamide. Nicotinamide-beta-riboside + Orthophosphate <=> Nicotinamide + alpha-D-Ribose 1-phosphate (R02294, EC 2.4.2.1). Catalysed by purine-nucleoside phosphorylase: HWD63_06895.
